One subsystem of EMBL GEMs Altererythrobacter dongtanensis KCTC 22672, a genome-scale metabolic model of Altererythrobacter dongtanensis KCTC 22672: 98 reactions and 25 genes.
The model file names no subsystems; reactions are grouped by the subsystem or pathway that their identifiers have in BiGG, VMH, KEGG or MetaCyc, so a group may be only a fragment of its pathway.

1. 2-Acyl-sn-glycero-3-phosphoethanolamine (n-C14:1) transporter via facilitated diffusion (periplasm)
   2-Acyl-sn-glycero-3-phosphoethanolamine (n-C14:1) [periplasm] -> 2-Acyl-sn-glycero-3-phosphoethanolamine (n-C14:1) [cytosol]

2. 2-Acyl-sn-glycero-3-phosphoglycerol (n-C12:0) transporter via facilitated diffusion (periplasm)
   2-Acyl-sn-glycero-3-phosphoglycerol (n-C12:0) [periplasm] -> 2-Acyl-sn-glycero-3-phosphoglycerol (n-C12:0) [cytosol]

3. 2-Acyl-sn-glycero-3-phosphoglycerol (n-C14:0) transporter via facilitated diffusion (periplasm)
   2-Acyl-sn-glycero-3-phosphoglycerol (n-C14:0) [periplasm] -> 2-Acyl-sn-glycero-3-phosphoglycerol (n-C14:0) [cytosol]

4. 2-Acyl-sn-glycero-3-phosphoglycerol (n-C14:1) transporter via facilitated diffusion (periplasm)
   2-Acyl-sn-glycero-3-phosphoglycerol (n-C14:1) [periplasm] -> 2-Acyl-sn-glycero-3-phosphoglycerol (n-C14:1) [cytosol]

5. 2-Acyl-sn-glycero-3-phosphoglycerol (n-C16:0) transporter via facilitated diffusion (periplasm)
   2-Acyl-sn-glycero-3-phosphoglycerol (n-C16:0) [periplasm] -> 2-Acyl-sn-glycero-3-phosphoglycerol (n-C16:0) [cytosol]

6. 2-Acyl-sn-glycero-3-phosphoglycerol (n-C16:1) transporter via facilitated diffusion (periplasm)
   2-Acyl-sn-glycero-3-phosphoglycerol (n-C16:1) [periplasm] -> 2-Acyl-sn-glycero-3-phosphoglycerol (n-C16:1) [cytosol]

7. 2-Acyl-sn-glycero-3-phosphoglycerol (n-C18:0) transporter via facilitated diffusion (periplasm)
   2-Acyl-sn-glycero-3-phosphoglycerol (n-C18:0) [periplasm] -> 2-Acyl-sn-glycero-3-phosphoglycerol (n-C18:0) [cytosol]

8. 2-Acyl-sn-glycero-3-phosphoglycerol (n-C18:1) transporter via facilitated diffusion (periplasm)
   2-Acyl-sn-glycero-3-phosphoglycerol (n-C18:1) [periplasm] -> 2-Acyl-sn-glycero-3-phosphoglycerol (n-C18:1) [cytosol]

9. 4-hydroxybenzoaldehyde transport in via proton symport  (periplasm)
   H+ [periplasm] + 4-Hydroxybenzaldehyde [periplasm] -> H+ [cytosol] + 4-Hydroxybenzaldehyde [cytosol]

10. 4 hydroxyphenylacetate transport in via proton symport periplasm
   H+ [periplasm] + 4-Hydroxyphenylacetate [periplasm] -> H+ [cytosol] + 4-Hydroxyphenylacetate [cytosol]
   Genes: WP_067682654.1 or WP_067682693.1

11. Acetate reversible transport via proton symport (periplasm)
   Acetate [periplasm] + H+ [periplasm] <-> Acetate [cytosol] + H+ [cytosol]
   Genes: WP_067674764.1

12. Aspartate transport via proton symport (2 H) (periplasm)
   L-Aspartate [periplasm] + 2 H+ [periplasm] -> L-Aspartate [cytosol] + 2 H+ [cytosol]
   Genes: WP_067674764.1

13. L-aspartate transport in via proton symport (periplasm)
   L-Aspartate [periplasm] + H+ [periplasm] -> L-Aspartate [cytosol] + H+ [cytosol]
   Genes: WP_067674580.1

14. Butanesulfonate transport via ABC system (periplasm)
   ATP [cytosol] + H2O [cytosol] + Butanesulfonate [periplasm] -> ADP [cytosol] + Butanesulfonate [cytosol] + H+ [cytosol] + Phosphate [cytosol]

15. Benzaldehyde transport in via proton symport (periplasm)
   H+ [periplasm] + Benzaldehyde [periplasm] -> H+ [cytosol] + Benzaldehyde [cytosol]

16. Benzoate transport in via proton symport (periplasm)
   H+ [periplasm] + Benzoate [periplasm] -> H+ [cytosol] + Benzoate [cytosol]
   Genes: WP_067674764.1

17. Catechol transport via diffusion   periplasm
   Catechol [periplasm] <-> Catechol [cytosol]

18. CITt kt
   Citrate [periplasm] + H+ [periplasm] -> Citrate [cytosol] + H+ [cytosol]
   Genes: WP_084001707.1

19. CO2 transporter via diffusion (periplasm)
   CO2 [periplasm] <-> CO2 [cytosol]
   Genes: none (spontaneous)

20. L-carnitine outward transport (H+ antiport)
   L-Carnitine [periplasm] + H+ [periplasm] <-> L-Carnitine [cytosol] + H+ [cytosol]
   Genes: WP_067681340.1

21. L-cysteine export via facilitated transport
   L-Cysteine [cytosol] -> L-Cysteine [periplasm]
   Genes: WP_084001875.1

22. D-arabinose transport via proton antiport (periplasm)
   H+ [periplasm] + D Arabinose [cytosol] -> H+ [cytosol] + D Arabinose [periplasm]
   Genes: WP_067678561.1

23. Deoxyguanosine transport in via proton symport (periplasm)
   Deoxyguanosine [periplasm] + H+ [periplasm] -> Deoxyguanosine [cytosol] + H+ [cytosol]

24. Ethanesulfonate transport via ABC system (periplasm)
   ATP [cytosol] + H2O [cytosol] + Ethanesulfonate [periplasm] -> ADP [cytosol] + Ethanesulfonate [cytosol] + H+ [cytosol] + Phosphate [cytosol]

25. Ethanol reversible transport via diffusion (periplasm)
   Ethanol [periplasm] <-> Ethanol [cytosol]
   Genes: none (spontaneous)

26. Fatty-acid--CoA ligase (isobutanoate transport via vectoral Co-A coupling)
   ATP [cytosol] + Coenzyme A [cytosol] + H+ [periplasm] + Isobutyrate [periplasm] -> AMP [cytosol] + H+ [cytosol] + Diphosphate [cytosol] + Isobutyryl-CoA [cytosol]
   Genes: WP_067680056.1

27. Fatty-acid--CoA ligase (butanoate transport via vectoral Co-A coupling)
   ATP [cytosol] + Coenzyme A [cytosol] + Butyrate (n-C4:0) [periplasm] + H+ [periplasm] -> AMP [cytosol] + Butanoyl-CoA [cytosol] + H+ [cytosol] + Diphosphate [cytosol]
   Genes: WP_067680056.1

28. Fatty-acid--CoA ligase (isovalerate transport via vectoral Co-A coupling)
   ATP [cytosol] + Coenzyme A [cytosol] + H+ [periplasm] + 3-Methylbutanoic acid [periplasm] -> AMP [cytosol] + H+ [cytosol] + Diphosphate [cytosol] + Isovaleryl-CoA [cytosol]
   Genes: WP_067680056.1

29. Iron (II) transport via ABC system (GTP) (periplasm)
   GTP [cytosol] + H2O [cytosol] + Fe2+ [periplasm] -> Fe2+ [cytosol] + GDP [cytosol] + H+ [cytosol] + Phosphate [cytosol]
   Genes: WP_067679704.1

30. Iron (III) transport via ABC system (GTP) (periplasm)
   GTP [cytosol] + H2O [cytosol] + Fe3+ [periplasm] -> Fe3+ [cytosol] + GDP [cytosol] + H+ [cytosol] + Phosphate [cytosol]
   Genes: WP_067679704.1

31. Formamide transport
   Formamide [cytosol] <-> Formamide [periplasm]

32. Fumarate transport via proton symport (2 H) (periplasm)
   Fumarate [periplasm] + 2 H+ [periplasm] -> Fumarate [cytosol] + 2 H+ [cytosol]
   Genes: WP_067674764.1

33. D-galacturonate transport via proton symport, reversible (periplasm)
   D-Galacturonate [periplasm] + H+ [periplasm] <-> D-Galacturonate [cytosol] + H+ [cytosol]
   Genes: WP_067678593.1 or WP_067679264.1

34. D-glucuronate transport via proton symport, reversible (periplasm)
   D-Glucuronate [periplasm] + H+ [periplasm] <-> D-Glucuronate [cytosol] + H+ [cytosol]
   Genes: WP_067678593.1 or WP_067679264.1

35. L-glutamate transport via proton symport, reversible (periplasm)
   L-Glutamate [periplasm] + H+ [periplasm] <-> L-Glutamate [cytosol] + H+ [cytosol]
   Genes: WP_067674580.1

36. Glycerol-3-phosphate : phosphate antiporter (periplasm)
   Phosphate [cytosol] + Glycerol 3-phosphate [periplasm] -> Glycerol 3-phosphate [cytosol] + Phosphate [periplasm]

37. Glycerol transport via channel (periplasm)
   Glycerol [cytosol] <-> Glycerol [periplasm]
   Genes: none (spontaneous)

38. H2O transport via diffusion (periplasm)
   H2O [periplasm] <-> H2O [cytosol]
   Genes: WP_067681813.1 (can also be spontaneous)

39. Hexanoate transport via proton symport, reversible (periplasm)
   H+ [periplasm] + Hexanoate (n-C6:0) [periplasm] <-> H+ [cytosol] + Hexanoate (n-C6:0) [cytosol]

40. ICITt kt
   H+ [periplasm] + Isocitrate [periplasm] <-> H+ [cytosol] + Isocitrate [cytosol]
   Genes: WP_084001707.1

41. Na+/myo-inositol symporter (periplasm)
   Myo-Inositol [periplasm] + Sodium [periplasm] -> Myo-Inositol [cytosol] + Sodium [cytosol]
   Genes: WP_067677215.1

42. Isethionate transport via ABC system (periplasm)
   ATP [cytosol] + H2O [cytosol] + Isethionic acid [periplasm] -> ADP [cytosol] + H+ [cytosol] + Isethionic acid [cytosol] + Phosphate [cytosol]

43. L-alanyl-D-glutamate transport in via proton symport (periplasm)
   L-alanine-D-glutamate [periplasm] + H+ [periplasm] -> L-alanine-D-glutamate [cytosol] + H+ [cytosol]
   Genes: WP_067676263.1 or WP_067676369.1

44. L-alanyl-L-glutamate transport in via proton symport (periplasm)
   L-alanine-L-glutamate [periplasm] + H+ [periplasm] -> L-alanine-L-glutamate [cytosol] + H+ [cytosol]
   Genes: WP_067676263.1 or WP_067676369.1

45. L-lysine transport out via proton antiport (cytoplasm to periplasm)
   L-Lysine [cytosol] + H+ [periplasm] -> H+ [cytosol] + L-Lysine [periplasm]
   Genes: WP_067674757.1

46. D-Malate transport via proton symport (2 H) (periplasm)
   2 H+ [periplasm] + D-Malate [periplasm] -> 2 H+ [cytosol] + D-Malate [cytosol]
   Genes: WP_067674764.1

47. Malate transport via proton symport (2 H) (periplasm)
   2 H+ [periplasm] + L-Malate [periplasm] -> 2 H+ [cytosol] + L-Malate [cytosol]
   Genes: WP_067674764.1

48. Melibiose transport in via symport (periplasm)
   H+ [periplasm] + Melibiose [periplasm] -> H+ [cytosol] + Melibiose [cytosol]
   Genes: WP_067680569.1

49. Methanol reversible transport via diffusion (periplasm)
   Methanol [periplasm] <-> Methanol [cytosol]
   Genes: none (spontaneous)

50. Oxaloacetate transport via proton symport 2 H  periplasm
   2 H+ [periplasm] + Oxaloacetate [periplasm] -> 2 H+ [cytosol] + Oxaloacetate [cytosol]
   Genes: WP_067674764.1

51. Orotate transport via proton symport (2 H) (periplasm)
   2 H+ [periplasm] + Orotate [periplasm] -> 2 H+ [cytosol] + Orotate [cytosol]
   Genes: WP_067674764.1

52. Oxalate:Formate antiporter (periplasm)
   Formate [cytosol] + Oxalate [periplasm] <-> Oxalate [cytosol] + Formate [periplasm]

53. Phosphatidate transport via ABC system (n-C12:0, periplasm)
   ATP [cytosol] + H2O [cytosol] + 1,2-didodecanoyl-sn-glycerol 3-phosphate [cytosol] -> ADP [cytosol] + H+ [cytosol] + Phosphate [cytosol] + 1,2-didodecanoyl-sn-glycerol 3-phosphate [periplasm]
   Genes: WP_067675420.1

54. Phosphatidate transport via ABC system (n-C14:0, periplasm)
   ATP [cytosol] + H2O [cytosol] + 1,2-ditetradecanoyl-sn-glycerol 3-phosphate [cytosol] -> ADP [cytosol] + H+ [cytosol] + Phosphate [cytosol] + 1,2-ditetradecanoyl-sn-glycerol 3-phosphate [periplasm]
   Genes: WP_067675420.1

55. Phosphatidate transport via ABC system (n-C14:1, periplasm)
   ATP [cytosol] + H2O [cytosol] + 1,2-ditetradec-7-enoyl-sn-glycerol 3-phosphate [cytosol] -> ADP [cytosol] + H+ [cytosol] + Phosphate [cytosol] + 1,2-ditetradec-7-enoyl-sn-glycerol 3-phosphate [periplasm]
   Genes: WP_067675420.1

56. Phosphatidate transport via ABC system (n-C16:0, periplasm)
   ATP [cytosol] + H2O [cytosol] + 1,2-dihexadecanoyl-sn-glycerol 3-phosphate [cytosol] -> ADP [cytosol] + H+ [cytosol] + Phosphate [cytosol] + 1,2-dihexadecanoyl-sn-glycerol 3-phosphate [periplasm]
   Genes: WP_067675420.1

57. Phosphatidate transport via ABC system (n-C16:1, periplasm)
   ATP [cytosol] + H2O [cytosol] + 1,2-dihexadec-9-enoyl-sn-glycerol 3-phosphate [cytosol] -> ADP [cytosol] + H+ [cytosol] + Phosphate [cytosol] + 1,2-dihexadec-9-enoyl-sn-glycerol 3-phosphate [periplasm]
   Genes: WP_067675420.1

58. Phosphatidate transport via ABC system (n-C18:0, periplasm)
   ATP [cytosol] + H2O [cytosol] + 1,2-dioctadecanoyl-sn-glycerol 3-phosphate [cytosol] -> ADP [cytosol] + H+ [cytosol] + Phosphate [cytosol] + 1,2-dioctadecanoyl-sn-glycerol 3-phosphate [periplasm]
   Genes: WP_067675420.1

59. Phosphatidate transport via ABC system (n-C18:1, periplasm)
   ATP [cytosol] + H2O [cytosol] + 1,2-dioctadec-11-enoyl-sn-glycerol 3-phosphate [cytosol] -> ADP [cytosol] + H+ [cytosol] + Phosphate [cytosol] + 1,2-dioctadec-11-enoyl-sn-glycerol 3-phosphate [periplasm]
   Genes: WP_067675420.1

60. Phenylacetic acid transport via sodium symport MSF
   Sodium [periplasm] + Phenylacetic acid [periplasm] <-> Sodium [cytosol] + Phenylacetic acid [cytosol]

61. Phosphatidylethanolamine transport via ABC system (n-C12:0, periplasm)
   ATP [cytosol] + H2O [cytosol] + Phosphatidylethanolamine (didodecanoyl, n-C12:0) [cytosol] -> ADP [cytosol] + H+ [cytosol] + Phosphate [cytosol] + Phosphatidylethanolamine (didodecanoyl, n-C12:0) [periplasm]
   Genes: WP_067675420.1 or WP_067681663.1

62. Phosphatidylethanolamine transport via ABC system (n-C14:0, periplasm)
   ATP [cytosol] + H2O [cytosol] + Phosphatidylethanolamine (ditetradecanoyl, n-C14:0) [cytosol] -> ADP [cytosol] + H+ [cytosol] + Phosphate [cytosol] + Phosphatidylethanolamine (ditetradecanoyl, n-C14:0) [periplasm]
   Genes: WP_067675420.1

63. Phosphatidylethanolamine transport via ABC system (n-C14:1, periplasm)
   ATP [cytosol] + H2O [cytosol] + Phosphatidylethanolamine (ditetradec-7-enoyl, n-C14:1) [cytosol] -> ADP [cytosol] + H+ [cytosol] + Phosphate [cytosol] + Phosphatidylethanolamine (ditetradec-7-enoyl, n-C14:1) [periplasm]
   Genes: WP_067675420.1

64. Phosphatidylethanolamine transport via ABC system (n-C16:0, periplasm)
   ATP [cytosol] + H2O [cytosol] + Phosphatidylethanolamine (dihexadecanoyl, n-C16:0) [cytosol] -> ADP [cytosol] + H+ [cytosol] + Phosphate [cytosol] + Phosphatidylethanolamine (dihexadecanoyl, n-C16:0) [periplasm]
   Genes: WP_067675420.1 or WP_067681663.1

65. Phosphatidylethanolamine transport via ABC system (n-C16:1, periplasm)
   ATP [cytosol] + H2O [cytosol] + Phosphatidylethanolamine (dihexadec-9enoyl, n-C16:1) [cytosol] -> ADP [cytosol] + H+ [cytosol] + Phosphate [cytosol] + Phosphatidylethanolamine (dihexadec-9enoyl, n-C16:1) [periplasm]
   Genes: WP_067675420.1 or WP_067681663.1

66. Phosphatidylethanolamine transport via ABC system (n-C18:0, periplasm)
   ATP [cytosol] + H2O [cytosol] + Phosphatidylethanolamine (dioctadecanoyl, n-C18:0) [cytosol] -> ADP [cytosol] + H+ [cytosol] + Phosphate [cytosol] + Phosphatidylethanolamine (dioctadecanoyl, n-C18:0) [periplasm]
   Genes: WP_067675420.1 or WP_067681663.1

67. Phosphatidylethanolamine transport via ABC system (n-C18:1, periplasm)
   ATP [cytosol] + H2O [cytosol] + Phosphatidylethanolamine (dioctadec-11-enoyl, n-C18:1) [cytosol] -> ADP [cytosol] + H+ [cytosol] + Phosphate [cytosol] + Phosphatidylethanolamine (dioctadec-11-enoyl, n-C18:1) [periplasm]
   Genes: WP_067675420.1 or WP_067681663.1

68. Phosphatidylglycerol transport via ABC system (n-C12:0, periplasm)
   ATP [cytosol] + H2O [cytosol] + Phosphatidylglycerol (didodecanoyl, n-C12:0) [cytosol] -> ADP [cytosol] + H+ [cytosol] + Phosphate [cytosol] + Phosphatidylglycerol (didodecanoyl, n-C12:0) [periplasm]
   Genes: WP_067675420.1

69. Phosphatidylglycerol transport via ABC system (n-C14:0, periplasm)
   ATP [cytosol] + H2O [cytosol] + Phosphatidylglycerol (ditetradecanoyl, n-C14:0) [cytosol] -> ADP [cytosol] + H+ [cytosol] + Phosphate [cytosol] + Phosphatidylglycerol (ditetradecanoyl, n-C14:0) [periplasm]
   Genes: WP_067675420.1

70. Phosphatidylglycerol transport via ABC system (n-C14:1, periplasm)
   ATP [cytosol] + H2O [cytosol] + Phosphatidylglycerol (ditetradec-7-enoyl, n-C14:1) [cytosol] -> ADP [cytosol] + H+ [cytosol] + Phosphate [cytosol] + Phosphatidylglycerol (ditetradec-7-enoyl, n-C14:1) [periplasm]
   Genes: WP_067675420.1

71. Phosphatidylglycerol transport via ABC system (n-C16:0, periplasm)
   ATP [cytosol] + H2O [cytosol] + Phosphatidylglycerol (dihexadecanoyl, n-C16:0) [cytosol] -> ADP [cytosol] + H+ [cytosol] + Phosphate [cytosol] + Phosphatidylglycerol (dihexadecanoyl, n-C16:0) [periplasm]
   Genes: WP_067675420.1

72. Phosphatidylglycerol transport via ABC system (n-C16:1, periplasm)
   ATP [cytosol] + H2O [cytosol] + Phosphatidylglycerol (dihexadec-9-enoyl, n-C16:1) [cytosol] -> ADP [cytosol] + H+ [cytosol] + Phosphate [cytosol] + Phosphatidylglycerol (dihexadec-9-enoyl, n-C16:1) [periplasm]
   Genes: WP_067675420.1

73. Phosphatidylglycerol transport via ABC system (n-C18:0, periplasm)
   ATP [cytosol] + H2O [cytosol] + Phosphatidylglycerol (dioctadecanoyl, n-C18:0) [cytosol] -> ADP [cytosol] + H+ [cytosol] + Phosphate [cytosol] + Phosphatidylglycerol (dioctadecanoyl, n-C18:0) [periplasm]
   Genes: WP_067675420.1

74. Phosphatidylglycerol transport via ABC system (n-C18:1, periplasm)
   ATP [cytosol] + H2O [cytosol] + Phosphatidylglycerol (dioctadec-11-enoyl, n-C18:1) [cytosol] -> ADP [cytosol] + H+ [cytosol] + Phosphate [cytosol] + Phosphatidylglycerol (dioctadec-11-enoyl, n-C18:1) [periplasm]
   Genes: WP_067675420.1

75. Phosphatidylglycerophosphate transport via ABC system (n-C12:0, periplasm)
   ATP [cytosol] + H2O [cytosol] + Phosphatidylglycerophosphate (didodecanoyl, n-C12:0) [cytosol] -> ADP [cytosol] + H+ [cytosol] + Phosphate [cytosol] + Phosphatidylglycerophosphate (didodecanoyl, n-C12:0) [periplasm]
   Genes: WP_067675420.1 or WP_067681663.1

76. Phosphatidylglycerophosphate transport via ABC system (n-C14:0, periplasm)
   ATP [cytosol] + H2O [cytosol] + Phosphatidylglycerophosphate (ditetradecanoyl, n-C14:0) [cytosol] -> ADP [cytosol] + H+ [cytosol] + Phosphate [cytosol] + Phosphatidylglycerophosphate (ditetradecanoyl, n-C14:0) [periplasm]
   Genes: WP_067675420.1

77. Phosphatidylglycerophosphate transport via ABC system (n-C14:1, periplasm)
   ATP [cytosol] + H2O [cytosol] + Phosphatidylglycerophosphate (ditetradec-7-enoyl, n-C14:1) [cytosol] -> ADP [cytosol] + H+ [cytosol] + Phosphate [cytosol] + Phosphatidylglycerophosphate (ditetradec-7-enoyl, n-C14:1) [periplasm]
   Genes: WP_067675420.1

78. Phosphatidylglycerophosphate transport via ABC system (n-C16:0, periplasm)
   ATP [cytosol] + H2O [cytosol] + Phosphatidylglycerophosphate (dihexadecanoyl, n-C16:0) [cytosol] -> ADP [cytosol] + H+ [cytosol] + Phosphate [cytosol] + Phosphatidylglycerophosphate (dihexadecanoyl, n-C16:0) [periplasm]
   Genes: WP_067675420.1 or WP_067681663.1

79. Phosphatidylglycerophosphate transport via ABC system (n-C16:1, periplasm)
   ATP [cytosol] + H2O [cytosol] + Phosphatidylglycerophosphate (dihexadec-9-enoyl, n-C16:1) [cytosol] -> ADP [cytosol] + H+ [cytosol] + Phosphate [cytosol] + Phosphatidylglycerophosphate (dihexadec-9-enoyl, n-C16:1) [periplasm]
   Genes: WP_067675420.1 or WP_067681663.1

80. Phosphatidylglycerophosphate transport via ABC system (n-C18:0, periplasm)
   ATP [cytosol] + H2O [cytosol] + Phosphatidylglycerophosphate (dioctadecanoyl, n-C18:0) [cytosol] -> ADP [cytosol] + H+ [cytosol] + Phosphate [cytosol] + Phosphatidylglycerophosphate (dioctadecanoyl, n-C18:0) [periplasm]
   Genes: WP_067675420.1 or WP_067681663.1

81. Phosphatidylglycerophosphate transport via ABC system (n-C18:1, periplasm)
   ATP [cytosol] + H2O [cytosol] + Phosphatidylglycerophosphate (dioctadec-11-enoyl, n-C18:1) [cytosol] -> ADP [cytosol] + H+ [cytosol] + Phosphate [cytosol] + Phosphatidylglycerophosphate (dioctadec-11-enoyl, n-C18:1) [periplasm]
   Genes: WP_067675420.1 or WP_067681663.1

82. Inorganic diphosphatase (one proton translocation) (periplasm), EC 3.6.1.1
   H2O [cytosol] + Diphosphate [cytosol] -> 2 Phosphate [cytosol] + H+ [periplasm]
   Genes: WP_067677843.1

83. Na+/Propionate symporter (periplasm)
   Sodium [periplasm] + Propionate (n-C3:0) [periplasm] -> Sodium [cytosol] + Propionate (n-C3:0) [cytosol]
   Genes: WP_067677406.1

84. L-Prolinylglycine (Pro-Gly) transport via ABC system (periplasm)
   ATP [cytosol] + H2O [cytosol] + L-Prolinylglycine [periplasm] -> ADP [cytosol] + H+ [cytosol] + Phosphate [cytosol] + L-Prolinylglycine [cytosol]

85. L-proline reversible transport via proton symport (periplasm)
   H+ [periplasm] + L-Proline [periplasm] <-> H+ [cytosol] + L-Proline [cytosol]
   Genes: WP_067681340.1

86. Na+/Proline-L symporter (periplasm)
   Sodium [periplasm] + L-Proline [periplasm] -> Sodium [cytosol] + L-Proline [cytosol]
   Genes: WP_067677406.1

87. D-ribose transport via ABC system (periplasm), EC 3.6.3.17
   ATP [cytosol] + H2O [cytosol] + D-Ribose [periplasm] -> ADP [cytosol] + H+ [cytosol] + Phosphate [cytosol] + D-Ribose [cytosol]
   Genes: WP_067681133.1

88. Salmochelin S4 transport via ABC system periplasm
   ATP [cytosol] + H2O [cytosol] + Salmochelin-S4 [cytosol] -> ADP [cytosol] + H+ [cytosol] + Phosphate [cytosol] + Salmochelin-S4 [periplasm]
   Genes: WP_067682602.1

89. Sulfoacetate transport via ABC system (periplasm)
   ATP [cytosol] + H2O [cytosol] + Sulfoacetate [periplasm] -> ADP [cytosol] + H+ [cytosol] + Phosphate [cytosol] + Sulfoacetate [cytosol]

90. Taurine transport via ABC system (periplasm), EC 3.6.3.36
   ATP [cytosol] + H2O [cytosol] + Taurine [periplasm] -> ADP [cytosol] + H+ [cytosol] + Phosphate [cytosol] + Taurine [cytosol]

91. Thymidine transport in via proton symport (periplasm)
   H+ [periplasm] + Thymidine [periplasm] <-> H+ [cytosol] + Thymidine [cytosol]

92. UHBZ1t LPAREN pp RPAREN
   H+ [periplasm] + 4-Hydroxybenzoate [periplasm] <-> 4-Hydroxybenzoate [cytosol] + H+ [cytosol]

93. Vanillateproton symport transport
   H+ [periplasm] + Vanillate [periplasm] <-> H+ [cytosol] + Vanillate [cytosol]
   Genes: WP_084001687.1

94. Vanillinproton symport transport
   H+ [periplasm] + Vanillin [periplasm] <-> H+ [cytosol] + Vanillin [cytosol]
   Genes: WP_084001687.1

95. D-carnitine outward transport (H+ antiport)
   D-Carnitine [periplasm] + H+ [periplasm] <-> D-Carnitine [cytosol] + H+ [cytosol]
   Genes: WP_067681340.1

96. L-carnitine/D-carnitine antiporter (periplasm)
   D-Carnitine [cytosol] + L-Carnitine [periplasm] -> L-Carnitine [cytosol] + D-Carnitine [periplasm]

97. Succinate transport via proton symport (2 H) (periplasm)
   2 H+ [periplasm] + Succinate [periplasm] -> 2 H+ [cytosol] + Succinate [cytosol]
   Genes: WP_067674764.1

98. Succinate transport out via proton antiport (periplasm)
   Succinate [cytosol] + H+ [periplasm] -> H+ [cytosol] + Succinate [periplasm]

Genes: WP_067682654.1, WP_067682693.1, WP_067674764.1, WP_067674580.1, WP_084001707.1, WP_067681340.1, WP_084001875.1, WP_067678561.1, WP_067680056.1, WP_067679704.1, WP_067678593.1, WP_067679264.1, WP_067681813.1, WP_067677215.1, WP_067676263.1, WP_067676369.1, WP_067674757.1, WP_067680569.1, WP_067675420.1, WP_067681663.1, WP_067677843.1, WP_067677406.1, WP_067681133.1, WP_067682602.1, WP_084001687.1

Subsystem: Transport, Inner Membrane